Acetyl-CoA biosynthesis in Duganella phyllosphaerae

Class: Metabolic intermediate biosynthesis. Proteins placed by automatic annotation (unreviewed entries).

Sub-pathway: acetyl-CoA from acetate
Step 1 of 2: acetate kinase (EC 2.7.2.1). Genes: ackA (DUPY_12760, A0A1E7X495)
  acetate + ATP = acetyl phosphate + ADP [RHEA:11352]
